Organism: Pedobacter kyonggii. Proteins placed by automatic annotation (unreviewed entries).

Sub-pathway: 2-hydroxy-3-oxobutyl phosphate from D-ribulose 5-phosphate
Step 1 of 1: 3,4-dihydroxy-2-butanone-4-phosphate synthase (EC 4.1.99.12); GTP cyclohydrolase II (EC 3.5.4.25). Genes: ribBA (EYS08_22205, A0A4Q9H7H6)
  D-ribulose 5-phosphate = (2S)-2-hydroxy-3-oxobutyl phosphate + formate + H(+) [RHEA:18457]
  GTP + 4 H2O = 2,5-diamino-6-hydroxy-4-(5-phosphoribosylamino)-pyrimidine + formate + 2 phosphate + 3 H(+) [RHEA:23704]

Sub-pathway: 5-amino-6-(D-ribitylamino)uracil from GTP
Step 2 of 4: diaminohydroxyphosphoribosylaminopyrimidine deaminase (EC 3.5.4.26); 5-amino-6-(5-phosphoribosylamino)uracil reductase (EC 1.1.1.193). Genes: ribD (EYS08_24250, A0A4Q9H6I7)
  2,5-diamino-6-hydroxy-4-(5-phosphoribosylamino)-pyrimidine + H2O + H(+) = 5-amino-6-(5-phospho-D-ribosylamino)uracil + NH4(+) [RHEA:21868]
  5-amino-6-(5-phospho-D-ribitylamino)uracil + NADP(+) = 5-amino-6-(5-phospho-D-ribosylamino)uracil + NADPH + H(+) [RHEA:17845]

Sub-pathway: riboflavin from 2-hydroxy-3-oxobutyl phosphate and 5-amino-6-(D-ribitylamino)uracil
Step 1 of 2: 6,7-dimethyl-8-ribityllumazine synthase (EC 2.5.1.78). Genes: ribH (EYS08_23415, A0A4Q9H6W4)
  (2S)-2-hydroxy-3-oxobutyl phosphate + 5-amino-6-(D-ribitylamino)uracil = 6,7-dimethyl-8-(1-D-ribityl)lumazine + phosphate + 2 H2O + H(+) [RHEA:26152]

Pathway: riboflavin biosynthesis (cofactor biosynthesis) in Pedobacter kyonggii.
